Clusters of the STRING functional association network
Organism: Oryzias latipes

Mixed, incl. Very large inducible GTPASE (VLIG)-type guanine nucleotide-binding (G) domain, and Uncharacterised protein family UPF0560: arhgap31, LOC101167368, LOC101174308, LOC105355996, LOC105355425
Mixed, incl. Pleckstrin homology domain 9, and Neurotransmitter-gated ion-channel, conserved site: zmat3, LOC101164203, lmtk3, LOC101159169, LOC101166258, LOC101166940, LOC101163222, ENSORLP00000027456, LOC105355926, LOC101157288, Adgrg2, ENSORLP00000030816, LOC101161431, LOC101166656, ENSORLP00000038717, st18, LOC105353666, LOC105357460, ENSORLP00000039875, znf326, LOC101169519, LOC101171034, LOC101174103, LOC101161603
Mixed, incl. Pleckstrin homology domain 9, and Zinc finger, double-stranded RNA binding: zmat3, LOC101164203, lmtk3, LOC101159169, LOC101166258, ENSORLP00000027456, LOC105355926, ENSORLP00000030816, LOC101161431, LOC101166656, ENSORLP00000038717, st18, LOC105353666, LOC101169519, LOC101174103
Mixed, incl. Phosphoprotein associated with glycosphingolipid-enriched microdomains 1, and SAB domain: lmtk3, LOC101159169, LOC101166258, LOC105355926, ENSORLP00000030816, LOC101161431, st18, LOC105353666, LOC101169519, LOC101174103
Mixed, incl. Phosphoprotein associated with glycosphingolipid-enriched microdomains 1, and MAP7 (E-MAP-115) family: lmtk3, LOC101166258, LOC101161431, LOC105353666, LOC101174103
Mixed, incl. NAD:arginine ADP-ribosyltransferase, and Microtubule associated protein 1: LOC101166940, LOC101163222, LOC101157288, LOC101171034, LOC101161603
Mostly uncharacterized, incl. ALMS motif, and Three-prime repair exonuclease 1/2: emilin1, LOC101175135, H2M4T3_ORYLA, LOC101171927, LOC105357164, hdhd5, LOC101173752, c15h10orf90, myt1, LOC105354172, ENSORLP00000032910, LOC105354936, ENSORLP00000033834, LOC110015225, LOC105355898, LOC101169797, LOC101154859, LOC101161179, LOC105355216, LOC111948646, LOC105355935, LOC101173785, palmd
Mostly uncharacterized, incl. ALMS motif, and Three-prime repair exonuclease 1/2: emilin1, c15h10orf90, myt1, LOC105354172, LOC105354936, ENSORLP00000033834, LOC110015225, LOC105355898, LOC101169797, LOC101161179, LOC105355216, LOC105355935, LOC101173785
Mixed, incl. Pre-pro-megakaryocyte potentiating factor precursor (Mesothelin), and Transport of virus: LOC105354936, ENSORLP00000033834, LOC105355898, LOC105355216, LOC105355935
Mixed, incl. Three-prime repair exonuclease 1/2, and Extracellular matrix constituent conferring elasticity: emilin1, myt1, LOC105354172, LOC110015225, LOC101161179
Mixed, incl. PGC-1 and ERR-induced regulator in muscle protein 1, and Paralemmin: LOC101171927, LOC105357164, ENSORLP00000032910, LOC101154859, LOC111948646, palmd
Microtubule anchoring at centrosome, and Intraciliary transport particle B binding: LOC101164388, kifap3, LOC101170096, kif3b, LOC101173427
Mixed, incl. Transposase, Helix-turn-helix domain, and Interphotoreceptor matrix proteoglycan: LOC101158465, H2LV15_ORYLA, Impg2, H2MQK8_ORYLA, ENSORLP00000026212, LOC105353645, LOC111946928, ENSORLP00000029546, LOC101166848, LOC111947752, LOC101171742, LOC111949218, ENSORLP00000033574, ENSORLP00000035709, ENSORLP00000036187, LOC111947115, ENSORLP00000040666, LOC101172628, ENSORLP00000041947, LOC111948465, ENSORLP00000043327, rp1l1, ENSORLP00000044733, ENSORLP00000044792
Mixed, incl. Transposase, Helix-turn-helix domain, and Interphotoreceptor matrix proteoglycan: LOC101158465, H2LV15_ORYLA, Impg2, ENSORLP00000026212, LOC105353645, LOC111946928, LOC101166848, LOC111947752, LOC101171742, LOC111949218, ENSORLP00000033574, ENSORLP00000035709, LOC111947115, LOC101172628, ENSORLP00000041947, LOC111948465, ENSORLP00000043327, rp1l1, ENSORLP00000044733
Mixed, incl. Interphotoreceptor matrix proteoglycan, and RP1/RP1L1/DCX: LOC101158465, H2LV15_ORYLA, Impg2, LOC105353645, LOC101166848, LOC111947752, LOC101171742, LOC111947115, LOC101172628, ENSORLP00000041947, ENSORLP00000043327, rp1l1, ENSORLP00000044733
Interphotoreceptor matrix proteoglycan, and RP1/RP1L1/DCX: LOC101158465, Impg2, LOC101166848, ENSORLP00000041947, rp1l1
Mixed, incl. Ubiquitin carboxyl-terminal hydrolase, and Transposase, Helix-turn-helix domain: LOC105353645, LOC101171742, LOC101172628, ENSORLP00000043327, ENSORLP00000044733
Transposase, Helix-turn-helix domain, and THAP domain-containing protein 1/10: ENSORLP00000026212, LOC111946928, LOC111949218, ENSORLP00000033574, ENSORLP00000035709, LOC111948465
Mixed, incl. ENV polyprotein (coat polyprotein), and Paraneoplastic antigen Ma: H2LAQ3_ORYLA, LOC101164209, H2ME36_ORYLA, LOC101157297, LOC105356938, ENSORLP00000026324, ENSORLP00000026807, LOC101174778, ENSORLP00000027366, ENSORLP00000027646, LOC101157653, LOC105354875, ENSORLP00000030677, ENSORLP00000031329, ENSORLP00000031593, LOC105353960, LOC105353814, LOC101162669, ENSORLP00000035359, ENSORLP00000035865, LOC101164416, ENSORLP00000036701, ENSORLP00000037807, LOC101163928, etfb-2, ENSORLP00000040026, LOC105354597, LOC101174452, LOC105357473, ENSORLP00000041700, ENSORLP00000041746, LOC111946819, LOC101167628, LOC101174950, ENSORLP00000043708, LOC105354178, ENSORLP00000044380, patz1
Mixed, incl. ENV polyprotein (coat polyprotein), and Paraneoplastic antigen Ma: LOC101164209, LOC101157297, LOC105356938, ENSORLP00000026324, ENSORLP00000026807, ENSORLP00000027366, ENSORLP00000027646, ENSORLP00000030677, ENSORLP00000031329, LOC105353960, ENSORLP00000035359, ENSORLP00000037807, ENSORLP00000040026, LOC101174452, LOC105357473, ENSORLP00000041700, ENSORLP00000041746, LOC111946819, LOC101174950, ENSORLP00000043708, LOC105354178, ENSORLP00000044380, patz1
ENV polyprotein (coat polyprotein), and Paraneoplastic antigen Ma: LOC101157297, ENSORLP00000026324, ENSORLP00000026807, ENSORLP00000027366, ENSORLP00000027646, ENSORLP00000030677, LOC105353960, ENSORLP00000035359, ENSORLP00000037807, ENSORLP00000040026, ENSORLP00000041746, LOC111946819, LOC101174950, ENSORLP00000043708, LOC105354178, ENSORLP00000044380
ENV polyprotein (coat polyprotein), and Paraneoplastic antigen Ma: LOC101157297, ENSORLP00000026324, ENSORLP00000026807, ENSORLP00000027366, ENSORLP00000027646, LOC105353960, ENSORLP00000035359, ENSORLP00000040026, LOC101174950, LOC105354178, ENSORLP00000044380
Trefoil (P-type) domain, and ENV polyprotein (coat polyprotein): LOC101157297, ENSORLP00000027366, LOC101174950, LOC105354178, ENSORLP00000044380
Mixed, incl. Trefoil (P-type) domain, and Positive regulation of actin filament bundle assembly: LOC101164209, LOC105356938, LOC101174452, LOC105357473, ENSORLP00000041700
Mostly uncharacterized, incl. Serine-rich coiled-coil domain-containing protein, and Domain of unknown function DUF4585: H2LAQ3_ORYLA, H2ME36_ORYLA, LOC101174778, LOC101157653, LOC105354875, LOC105353814, LOC101162669, LOC101164416, ENSORLP00000036701, LOC101163928, etfb-2, LOC105354597, LOC101167628
Mixed, incl. Serine-rich coiled-coil domain-containing protein, and Cip1-interacting zinc finger protein: LOC101174778, LOC101157653, LOC105353814, LOC101162669, LOC101164416
Mixed, incl. Domain of unknown function DUF4585, and DNA topoisomerase type II (double strand cut, ATP-hydrolyzing) activity: H2LAQ3_ORYLA, LOC105354875, ENSORLP00000036701, LOC101163928, LOC101167628
Mostly uncharacterized, incl. Scavenger receptor Cys-rich, and AIG1 family: LOC101156347, FRMPD4, Igsf10, H2LPR9_ORYLA, H2LPV5_ORYLA, LOC101172334, LOC101155329, il15ra, LOC101171696, LOC101168611, LOC101173740, cd83, LOC105353933, ccdc9b, LOC105354320, LOC101165775, ENSORLP00000027777, LOC105355203, LOC101167935, ZNF608, ENSORLP00000029876, ENSORLP00000030015, LOC101174322, LOC105354939, LOC101161101, ENSORLP00000033172, csf2rb, ccdc30, LOC101162573, LOC101157090, LOC101162694, LOC101172442, LOC101163609, LOC101159796, LOC101154791, LOC101163909
Mostly uncharacterized, incl. Scavenger receptor Cys-rich, and Zinc finger CCHC HIVEP-type: LOC101156347, FRMPD4, Igsf10, H2LPR9_ORYLA, LOC101155329, il15ra, LOC101168611, LOC101173740, cd83, LOC105354320, ENSORLP00000027777, LOC105355203, LOC101167935, ZNF608, ENSORLP00000029876, ENSORLP00000030015, LOC101161101, ENSORLP00000033172, csf2rb, LOC101157090, LOC101162694, LOC101172442, LOC101163609, LOC101163909
Mostly uncharacterized, incl. Interleukin-2 receptor subunit beta, N-terminal, and PHLDB1/2/3, PH domain: LOC101156347, H2LPR9_ORYLA, il15ra, LOC101168611, LOC105354320, ENSORLP00000027777, LOC105355203, LOC101161101, csf2rb, LOC101163609, LOC101163909
Mixed, incl. PHLDB1/2/3, PH domain, and Negative regulation of non-motile cilium assembly: LOC101168611, LOC105354320, LOC105355203, LOC101161101, LOC101163609, LOC101163909
Mixed, incl. Zinc finger CCHC HIVEP-type, and Scavenger receptor cysteine-rich domain: Igsf10, LOC101155329, LOC101173740, cd83, LOC101167935, ENSORLP00000029876, ENSORLP00000030015, ENSORLP00000033172, LOC101162694, LOC101172442
Mixed, incl. Zinc finger CCHC HIVEP-type, and Establishment of protein localization to telomere: Igsf10, LOC101173740, LOC101167935, LOC101162694, LOC101172442
Mostly uncharacterized, incl. Protein of unknown function DUF4686, and Protein of unknown function DUF4594: H2LPV5_ORYLA, LOC101172334, LOC101171696, LOC105353933, ccdc9b, LOC101165775, LOC101174322, LOC105354939, ccdc30, LOC101162573, LOC101159796, LOC101154791
Mixed, incl. A-kinase anchor protein 2 C-terminus, and Probable methyltransferase-like protein 24: H2LPV5_ORYLA, LOC101171696, LOC105353933, LOC101165775, LOC101162573, LOC101154791
Mixed, incl. Protein of unknown function DUF4686, and Protein of unknown function DUF4594: LOC101172334, ccdc9b, LOC101174322, LOC105354939, ccdc30, LOC101159796
RHO GTPases activate KTN1: LOC101155960, klc1, LOC101171520, LOC101165391, LOC101163426, KIF5A
Mostly uncharacterized, incl. Ataxin, AXH domain, and sphingosine-1-phosphate phosphatase activity: sp2, LOC101166541, hbp1, PLPP7, LOC101156834, LOC101157700, ccdc191, H2M4Q2_ORYLA, pim3, gpr182, LOC101167373, Pdzd2, H2MS11_ORYLA, bbx, ENSORLP00000026220, ENSORLP00000027385, ENSORLP00000027543, ENSORLP00000027567, ENSORLP00000027904, ENSORLP00000028547, LOC101164503, ENSORLP00000029016, plpp6, edrf1, ENSORLP00000030239, ENSORLP00000030653, ENSORLP00000030751, ENSORLP00000031146, ENSORLP00000031347, atxn1l, ENSORLP00000032330, ENSORLP00000032364, cic, ENSORLP00000033697, ENSORLP00000033759, ENSORLP00000035272, atxn1, ENSORLP00000036126, ENSORLP00000036678, ZNF821, ENSORLP00000037026, LOC105354405, ENSORLP00000038550, haspin, ENSORLP00000044016, LOC101174064, ENSORLP00000044882, ENSORLP00000045052, LOC101173172, Lbhd2, LOC101165181
Mixed, incl. Ataxin, AXH domain, and sphingosine-1-phosphate phosphatase activity: sp2, LOC101166541, hbp1, PLPP7, LOC101156834, LOC101157700, ccdc191, H2M4Q2_ORYLA, pim3, gpr182, LOC101167373, Pdzd2, H2MS11_ORYLA, bbx, LOC101164503, plpp6, edrf1, atxn1l, cic, ENSORLP00000033759, atxn1, ZNF821, LOC105354405, haspin, LOC101174064, LOC101173172, Lbhd2, LOC101165181
Mixed, incl. Ataxin, AXH domain, and Domain of unknown function DUF4819: hbp1, LOC101156834, pim3, Pdzd2, H2MS11_ORYLA, bbx, LOC101164503, atxn1l, cic, ENSORLP00000033759, atxn1, ZNF821, LOC105354405, haspin, LOC101174064
